7-cyano-7-deazaguanine biosynthesis in Thermococcus gammatolerans EJ3

Class: Purine metabolism. Proteins placed by automatic annotation (unreviewed entries).

Member: 7-carboxy-7-deazaguanine synthase (EC 4.3.99.3). Genes: queE (TGAM_1325, C5A6G5)
  6-carboxy-5,6,7,8-tetrahydropterin + H(+) = 7-carboxy-7-carbaguanine + NH4(+) [RHEA:27974]
Member: 7-cyano-7-deazaguanine synthase (EC 6.3.4.20). Genes: exsB (TGAM_0353, C5A3P3)
  7-carboxy-7-carbaguanine + NH4(+) + 2 ATP = 7-cyano-7-carbaguanine + 2 AMP + 2 diphosphate + 2 H(+) [RHEA:27982]
